L-phenylalanine biosynthesis in Pseudomonas laurylsulfativorans

Class: Amino-acid biosynthesis. Proteins placed by automatic annotation (unreviewed entries).

Sub-pathway: phenylpyruvate from prephenate
Step 1 of 1: prephenate dehydratase (EC 4.2.1.51); chorismate mutase (EC 5.4.99.5). Genes: B0D71_24060 (A0A2S3VII5)
  prephenate + H(+) = 3-phenylpyruvate + CO2 + H2O [RHEA:21648]
  chorismate = prephenate [RHEA:13897]
